Pathway: Degradation of flavonoids - Arachnia rubra
KEGG pathway arub00946
Organism: Arachnia rubra (Prokaryotes > Bacteria > Actinomycetota > Arachnia)
The steps and any description are KEGG's general ones. This genome's genes are matched to them by orthology.
Class: Metabolism > Biosynthesis of other secondary metabolites

Reactions
* Daidzin => Daidzein. Daidzin + H2O <=> Daidzein + beta-D-Glucose (R13051, EC 3.2.1.21). Catalysed by beta-glucosidase: J5A65_08845.
* Genistin => Genistein. Genistin + H2O <=> Genistein + beta-D-Glucose (R13052, EC 3.2.1.21). Catalysed by beta-glucosidase: J5A65_08845.
* Isoquercitrin => Quercetin. Isoquercitrin + H2O <=> Quercetin + beta-D-Glucose (R13065, EC 3.2.1.21). Catalysed by beta-glucosidase: J5A65_08845.
* Naringenin 7-O-beta-D-glucoside => Naringenin. Naringenin 7-O-beta-D-glucoside + H2O <=> Naringenin + beta-D-Glucose (R13081, EC 3.2.1.21). Catalysed by beta-glucosidase: J5A65_08845.
